Organism: Chenopodium quinoa
Source: MapMan bin assignment (PLAZA 5.0)

Genes assigned to this bin (2):
- LOC110722294 (delta-1-pyrroline-5-carboxylate synthase)
- AUR62012146

MapMan bin: Amino acid metabolism > biosynthesis > glutamate family > glutamate-derived amino acids > proline > main pathway > pyrroline-5-carboxylate synthetase
Identifier: 4.1.1.1.4.1.1
Parent bin: Amino acid metabolism > biosynthesis > glutamate family > glutamate-derived amino acids > proline > main pathway
